A KEGG organism pathway
Organism: Oscillatoria nigro-viridis (Prokaryotes > Bacteria > Cyanobacteriota > Phormidium)
The steps and any description are KEGG's general ones. This genome's genes are matched to them by orthology.

## Reaction sequence 1
1. Phytyl diphosphate + Homogentisate => 2-Methyl-6-phytylquinol. Phytyl diphosphate + Homogentisate <=> 2-Methyl-6-phytylquinol + Diphosphate + CO2 (R07500, EC 2.5.1.115). Catalysed by homogentisate phytyltransferase / homogentisate geranylgeranyltransferase: Osc7112_4374.
2. 2-Methyl-6-phytylquinol => 2,3-Dimethyl-5-phytylquinol. 2-Methyl-6-phytylquinol + S-Adenosyl-L-methionine <=> 2,3-Dimethyl-5-phytylquinol + S-Adenosyl-L-homocysteine (R07501, EC 2.1.1.295). Catalysed by MPBQ/MSBQ methyltransferase: Osc7112_6030.
3. 2,3-Dimethyl-5-phytylquinol <=> gamma-Tocopherol (R07502, EC 5.5.1.24). Catalysed by tocopherol cyclase: Osc7112_5394.
4. gamma-Tocopherol => alpha-Tocopherol. S-Adenosyl-L-methionine + gamma-Tocopherol <=> S-Adenosyl-L-homocysteine + alpha-Tocopherol (R07236, EC 2.1.1.95). Catalysed by tocopherol O-methyltransferase: Osc7112_4375.
5. From the product of step 1: 2-Methyl-6-phytylquinol <=> delta-Tocopherol (R07503, EC 5.5.1.24). Catalysed by tocopherol cyclase: Osc7112_5394.
6. delta-Tocopherol => beta-Tocopherol. delta-Tocopherol + S-Adenosyl-L-methionine <=> beta-Tocopherol + S-Adenosyl-L-homocysteine (R07504, EC 2.1.1.95). Catalysed by tocopherol O-methyltransferase: Osc7112_4375.
7. From the substrate of step 1: Geranylgeranyl diphosphate + Homogentisate => 6-Geranylgeranyl-2-methylbenzene-1,4-diol. Geranylgeranyl diphosphate + Homogentisate <=> Diphosphate + 6-Geranylgeranyl-2-methylbenzene-1,4-diol + CO2 (R10708, EC 2.5.1.116). Catalysed by homogentisate phytyltransferase / homogentisate geranylgeranyltransferase: Osc7112_4374.
8. 6-Geranylgeranyl-2-methylbenzene-1,4-diol => 6-Geranylgeranyl-2,3-dimethylbenzene-1,4-diol. S-Adenosyl-L-methionine + 6-Geranylgeranyl-2-methylbenzene-1,4-diol <=> S-Adenosyl-L-homocysteine + 6-Geranylgeranyl-2,3-dimethylbenzene-1,4-diol (R10710, EC 2.1.1.295). Catalysed by MPBQ/MSBQ methyltransferase: Osc7112_6030.
9. 6-Geranylgeranyl-2,3-dimethylbenzene-1,4-diol => gamma-Tocotrienol. gamma-Tocotrienol <=> 6-Geranylgeranyl-2,3-dimethylbenzene-1,4-diol (R10624, EC 5.5.1.24). Catalysed by tocopherol cyclase: Osc7112_5394.
10. gamma-Tocotrienol => alpha-Tocotrienol. S-Adenosyl-L-methionine + gamma-Tocotrienol <=> S-Adenosyl-L-homocysteine + alpha-Tocotrienol (R10491, EC 2.1.1.95). Catalysed by tocopherol O-methyltransferase: Osc7112_4375.
11. From the product of step 7: 6-Geranylgeranyl-2-methylbenzene-1,4-diol => delta-Tocotrienol. delta-Tocotrienol <=> 6-Geranylgeranyl-2-methylbenzene-1,4-diol (R10623, EC 5.5.1.24). Catalysed by tocopherol cyclase: Osc7112_5394.
12. delta-Tocotrienol => beta-Tocotrienol. S-Adenosyl-L-methionine + delta-Tocotrienol <=> S-Adenosyl-L-homocysteine + beta-Tocotrienol (R10492, EC 2.1.1.95). Catalysed by tocopherol O-methyltransferase: Osc7112_4375.

## Reaction sequence 2 (genes listed for only part of it)
1. Chorismate <=> Isochorismate (R01717, EC 5.4.4.2). Catalysed by menaquinone-specific isochorismate synthase: Osc7112_5502.
2. Isochorismate => 2-Succinyl-5-enolpyruvyl-6-hydroxy-3-cyclohexene-1-carboxylate. Isochorismate + 2-Oxoglutarate <=> 2-Succinyl-5-enolpyruvyl-6-hydroxy-3-cyclohexene-1-carboxylate + CO2 (R08165, EC 2.2.1.9). Catalysed by 2-succinyl-5-enolpyruvyl-6-hydroxy-3-cyclohexene-1-carboxylate synthase: Osc7112_5504.
3. 2-Succinyl-5-enolpyruvyl-6-hydroxy-3-cyclohexene-1-carboxylate => (1R,6R)-6-Hydroxy-2-succinylcyclohexa-2,4-diene-1-carboxylate. 2-Succinyl-5-enolpyruvyl-6-hydroxy-3-cyclohexene-1-carboxylate <=> (1R,6R)-6-Hydroxy-2-succinylcyclohexa-2,4-diene-1-carboxylate + Pyruvate (R08166, EC 4.2.99.20). Catalysed by 2-succinyl-6-hydroxy-2,4-cyclohexadiene-1-carboxylate synthase: Osc7112_5498.
4. (1R,6R)-6-Hydroxy-2-succinylcyclohexa-2,4-diene-1-carboxylate => 2-Succinylbenzoate. 2-Succinylbenzoate + H2O <=> (1R,6R)-6-Hydroxy-2-succinylcyclohexa-2,4-diene-1-carboxylate (R04031, EC 4.2.1.113). Catalysed by o-succinylbenzoate synthase: Osc7112_5497.
5. 2-Succinylbenzoate => 2-Succinylbenzoyl-CoA. ATP + 2-Succinylbenzoate + CoA <=> AMP + Diphosphate + 2-Succinylbenzoyl-CoA (R04030, EC 6.2.1.26). Catalysed by o-succinylbenzoate---CoA ligase: Osc7112_5496.
6. 2-Succinylbenzoyl-CoA <=> 1,4-Dihydroxy-2-naphthoyl-CoA. 2-Succinylbenzoyl-CoA <=> 1,4-Dihydroxy-2-naphthoyl-CoA + H2O (R07263, EC 4.1.3.36). Catalysed by naphthoate synthase: Osc7112_2522.
7. 1,4-Dihydroxy-2-naphthoyl-CoA => 1,4-Dihydroxy-2-naphthoate. 1,4-Dihydroxy-2-naphthoyl-CoA + H2O <=> 1,4-Dihydroxy-2-naphthoate + CoA (R07262, EC 3.1.2.28). Catalysed by 1,4-dihydroxy-2-naphthoyl-CoA hydrolase: Osc7112_5494.
8. 1,4-Dihydroxy-2-naphthoate => 2-Carboxy-1,4-naphthoquinone. Reaction R12254. No gene is listed for this step.
9. 2-Carboxy-1,4-naphthoquinone + Phytyl diphosphate => 2-Phytyl-1,4-naphthoquinone. Phytyl diphosphate + 2-Carboxy-1,4-naphthoquinone <=> 2-Phytyl-1,4-naphthoquinone + Diphosphate + CO2 (R12255, EC 2.5.1.130). Catalysed by 2-carboxy-1,4-naphthoquinone phytyltransferase: Osc7112_5501.
10. 2-Phytyl-1,4-naphthoquinone => Demethylphylloquinol. 2-Phytyl-1,4-naphthoquinone + NADPH + H+ <=> Demethylphylloquinol + NADP+ (R11061, EC 1.6.5.12). Catalysed by demethylphylloquinone reductase: Osc7112_2336.
11. Demethylphylloquinol => Phylloquinol. Demethylphylloquinol + S-Adenosyl-L-methionine <=> Phylloquinol + S-Adenosyl-L-homocysteine (R04994, EC 2.1.1.329). Catalysed by demethylphylloquinol methyltransferase: Osc7112_5572.

## Reaction sequence 3 (genes listed for only part of it)
1. Chorismate <=> 4-Hydroxybenzoate. 4-Hydroxybenzoate + Pyruvate <=> Chorismate (R01302, EC 4.1.3.40). Catalysed by chorismate lyase: Osc7112_4521.
2. 4-Hydroxybenzoate + all-trans-Polyprenyl diphosphate => 4-Hydroxy-3-polyprenylbenzoate. all-trans-Polyprenyl diphosphate + 4-Hydroxybenzoate <=> 4-Hydroxy-3-polyprenylbenzoate + Diphosphate (R05000, EC 2.5.1.39). Catalysed by 4-hydroxybenzoate polyprenyltransferase: Osc7112_2120.
3. 4-Hydroxy-3-polyprenylbenzoate => 2-Polyprenylphenol. 2-Polyprenylphenol + CO2 <=> 4-Hydroxy-3-polyprenylbenzoate (R04985, EC 4.1.1.98). Catalysed by 4-hydroxy-3-polyprenylbenzoate decarboxylase: Osc7112_3016; flavin prenyltransferase: Osc7112_4421.
4. 2-Polyprenylphenol => 2-Polyprenyl-6-hydroxyphenol. Reaction R08768. No gene is listed for this step.
5. 2-Polyprenyl-6-hydroxyphenol => 2-Polyprenyl-6-methoxyphenol. 2-Polyprenyl-6-hydroxyphenol + S-Adenosyl-L-methionine <=> 2-Polyprenyl-6-methoxyphenol + S-Adenosyl-L-homocysteine (R08769, EC 2.1.1.222). Catalysed by 2-polyprenyl-6-hydroxyphenyl methylase / 3-demethylubiquinone-9 3-methyltransferase: Osc7112_3696.
6. 2-Polyprenyl-6-methoxyphenol => 2-Methoxy-6-all-trans-polyprenyl-1,4-benzoquinol. 2-Polyprenyl-6-methoxyphenol + Oxygen <=> 2-Methoxy-6-all-trans-polyprenyl-1,4-benzoquinol + H2O (R12658, EC 1.14.13.-). Catalysed by 2-octaprenyl-6-methoxyphenol hydroxylase: Osc7112_3319.
7. 2-Methoxy-6-all-trans-polyprenyl-1,4-benzoquinol => 5-Methoxy-2-methyl-3-(all-trans-polyprenyl)benzene-1,4-diol. Reaction R09737. No gene is listed for this step.
8. 5-Methoxy-2-methyl-3-(all-trans-polyprenyl)benzene-1,4-diol => 3-Demethylubiquinol. Reaction R12067. No gene is listed for this step.
9. 3-Demethylubiquinol => Ubiquinol. S-Adenosyl-L-methionine + 3-Demethylubiquinol <=> S-Adenosyl-L-homocysteine + Ubiquinol (R12657, EC 2.1.1.64). Catalysed by 2-polyprenyl-6-hydroxyphenyl methylase / 3-demethylubiquinone-9 3-methyltransferase: Osc7112_3696.

## Further reactions
  2-Methyl-6-solanyl-1,4-benzoquinol => Plastoquinol-9. S-Adenosyl-L-methionine + 2-Methyl-6-solanyl-1,4-benzoquinol <=> S-Adenosyl-L-homocysteine + Plastoquinol-9 (R10709, EC 2.1.1.295). Catalysed by MPBQ/MSBQ methyltransferase: Osc7112_6030.
  3-(4-Hydroxyphenyl)pyruvate => Homogentisate. 3-(4-Hydroxyphenyl)pyruvate + Oxygen <=> Homogentisate + CO2 (R02521, EC 1.13.11.27). Catalysed by 4-hydroxyphenylpyruvate dioxygenase: Osc7112_3007.
  2-Polyprenyl-6-methoxyphenol + Oxygen <=> 2-Polyprenyl-6-methoxy-1,4-benzoquinone + H2O (R08773, EC 1.14.13.-). Catalysed by 2-octaprenyl-6-methoxyphenol hydroxylase: Osc7112_3319.

## Compounds on the reference map, across all species
L-Tyrosine; 4-Hydroxybenzoate; p-Coumaroyl-CoA; Chorismate; Geranyl diphosphate; Geranylgeranyl diphosphate; Ubiquinol; trans-Cinnamate; Homogentisate; 4-Coumarate; Menaquinone; Isochorismate; 3-(4-Hydroxyphenyl)pyruvate; Phylloquinone; alpha-Tocopherol; gamma-Tocopherol; 2-Succinylbenzoate; 4-Hydroxybenzoyl-CoA; 2-Succinylbenzoyl-CoA; Phylloquinol; 1,4-Dihydroxy-2-naphthoate; (R)-3-(4-Hydroxyphenyl)lactate; 4-(beta-D-Glucosyloxy)benzoate; all-trans-Nonaprenyl diphosphate; Phytyl diphosphate; 2-Polyprenylphenol; (1R,6R)-6-Hydroxy-2-succinylcyclohexa-2,4-diene-1-carboxylate; Menaquinol; all-trans-Polyprenyl diphosphate; 4-Hydroxy-3-polyprenylbenzoate; Vitamin K1 epoxide; Spirodilactone; Geranylhydroquinone; 2-Phytyl-1,4-naphthoquinone; delta-Tocopherol; beta-Tocopherol; alpha-Tocotrienol; beta-Tocotrienol; gamma-Tocotrienol; delta-Tocotrienol; 1,4-Dihydroxy-2-naphthoyl-CoA; 2-Methyl-6-phytylquinol; 2,3-Dimethyl-5-phytylquinol; 2-Succinyl-5-enolpyruvyl-6-hydroxy-3-cyclohexene-1-carboxylate; Plastoquinol-9; Futalosine; Dehypoxanthine futalosine; Cyclic dehypoxanthine futalosine; 1,4-Dihydroxy-6-naphthoate; Shikonin; 2-Polyprenyl-6-hydroxyphenol; 2-Polyprenyl-6-methoxyphenol; 3,4-Dihydroxy-5-polyprenylbenzoate; 3-Methoxy-4-hydroxy-5-polyprenylbenzoate; 2-Methyl-6-solanyl-1,4-benzoquinol; Geranyl-hydroxybenzoate; 3''-Hydroxy-geranylhydroquinone; Deoxyshikonin; Dihydroechinofuran; Dihydroshikonofuran; Demethylmenaquinol; 2-Methoxy-6-all-trans-polyprenyl-1,4-benzoquinol; 5-Methoxy-2-methyl-3-(all-trans-polyprenyl)benzene-1,4-diol; 2,3-Epoxymenaquinone; 6-Geranylgeranyl-2-methylbenzene-1,4-diol; 6-Geranylgeranyl-2,3-dimethylbenzene-1,4-diol; 3-[(1-Carboxyvinyl)oxy]benzoate; 6-Amino-6-deoxyfutalosine; Demethylphylloquinol; 3-Demethylubiquinol; 2-Carboxy-1,4-naphthoquinone

Name of this pathway: Ubiquinone and other terpenoid-quinone biosynthesis - Oscillatoria nigro-viridis
KEGG pathway oni00130
Class: Metabolism > Metabolism of cofactors and vitamins

Ubiquinone (UQ), also called coenzyme Q, and plastoquinone (PQ) are electron carriers in oxidative phosphorylation and photosynthesis, respectively. The quinoid nucleus of ubiquinone is derived from the shikimate pathway; 4-hydroxybenzoate is directly formed from chorismate in bacteria, while it can be formed from either chorismate or tyrosine in yeast. The following biosynthesis of terpenoid moiety involves reactions of prenylation, decarboxylation, and three hydroxylations alternating with three methylations. The order of these reactions are somewhat different between bacteria and yeast. Phylloquinone (vitamin K1), menaquinone (vitamin K2), and tocopherol (vitamin E) are fat-soluble vitamins. Phylloquinone is a compound present in all photosynthetic plants serving as a cofactor for photosystem I-mediated electron transport. Menaquinone is an obligatory component of the electron-transfer pathway in bacteria.

## Modules complete in this genome
  Tocopherol/tocotorienol biosynthesis, homogentisate + phytyl/geranylgeranyl-PP => tocopherol/tocotorienol (M00112)
  Phylloquinone biosynthesis, chorismate (+ phytyl-PP) => phylloquinol (M00932)

## Related pathways
  Oxidative phosphorylation; Phenylalanine, tyrosine and tryptophan biosynthesis; Terpenoid backbone biosynthesis
